Alternate Carbon Metabolism in Streptococcus ictaluri 707 05
Subsystem of EMBL GEMs Streptococcus ictaluri 707 05, a genome-scale metabolic model of Streptococcus ictaluri 707 05. It holds 68 reactions and 43 genes.
The model file names no subsystems; reactions are grouped by the subsystem or pathway that their identifiers have in BiGG, VMH, KEGG or MetaCyc, so a group may be only a fragment of its pathway.

1. 5-dehydro-D-gluconate reductase, EC 1.1.1.69
   5-Dehydro-D-gluconate + H+ + Nicotinamide adenine dinucleotide phosphate - reduced <-> D-Gluconate + Nicotinamide adenine dinucleotide phosphate  (cytosol)
   Genes: WP_008087516.1

2. Arabinose-5-phosphate isomerase, EC 5.3.1.13
   D-Ribulose 5-phosphate <-> D-Arabinose 5-phosphate  (cytosol)

3. Alpha-amylase
   1,4-alpha-D-glucan -> Maltohexaose  (cytosol)
   Genes: WP_008088290.1

4. Amylomaltase (maltohexaose), EC 2.4.1.25
   Maltose + Maltohexaose -> D-Glucose + Maltoheptaose  (cytosol)
   Genes: WP_008090685.1

5. Maltodextrin glucosidase (maltoheptaose), EC 3.2.1.20
   H2O + Maltoheptaose -> D-Glucose + Maltohexaose  (cytosol)
   Genes: WP_008090732.1

6. Maltodextrin glucosidase (maltohexaose), EC 3.2.1.20
   H2O + Maltohexaose -> D-Glucose + Maltopentaose  (cytosol)
   Genes: WP_008090732.1

7. Amylomaltase (maltopentaose), EC 2.4.1.25
   Maltose + Maltopentaose -> D-Glucose + Maltohexaose  (cytosol)
   Genes: WP_008090685.1

8. Maltodextrin phosphorylase (maltohexaose), EC 2.4.1.1
   Maltohexaose + Phosphate <-> D-Glucose 1-phosphate + Maltopentaose  (cytosol)
   Genes: WP_008090817.1

9. Maltodextrin phosphorylase (maltopentaose), EC 2.4.1.1
   Maltopentaose + Phosphate <-> D-Glucose 1-phosphate + Maltotetraose  (cytosol)
   Genes: WP_008090817.1

10. Maltodextrin phosphorylase (maltoheptaose), EC 2.4.1.1
   Maltoheptaose + Phosphate <-> D-Glucose 1-phosphate + Maltohexaose  (cytosol)
   Genes: WP_008090817.1

11. Phosphoglucomutase, EC 5.4.2.5
   D-Glucose 1-phosphate <-> D-Glucose 6-phosphate  (cytosol)
   Genes: WP_008089571.1

12. UDPglucose--hexose-1-phosphate uridylyltransferase, EC 2.7.7.12
   Alpha-D-Galactose 1-phosphate + UDPglucose <-> D-Glucose 1-phosphate + UDPgalactose  (cytosol)

13. Amylomaltase (maltotetraose), EC 2.4.1.25
   Maltose + Maltotetraose -> D-Glucose + Maltopentaose  (cytosol)
   Genes: WP_008090685.1

14. Maltodextrin glucosidase (maltopentaose), EC 3.2.1.74
   H2O + Maltopentaose -> D-Glucose + Maltotetraose  (cytosol)
   Genes: WP_008090732.1

15. Maltodextrin glucosidase (maltotetraose)
   H2O + Maltotetraose -> D-Glucose + Maltotriose  (cytosol)
   Genes: WP_008090732.1

16. Amylomaltase (maltotriose), EC 2.4.1.25
   Maltose + Maltotriose -> D-Glucose + Maltotetraose  (cytosol)
   Genes: WP_008090685.1

17. Maltodextrin glucosidase (maltotriose), EC 3.2.1.20
   H2O + Maltotriose -> D-Glucose + Maltose  (cytosol)
   Genes: WP_008090732.1

18. Acetyl-CoA:acetoacetyl-CoA transferase, EC 2.8.3.8
   Acetoacetate + Acetyl-CoA -> Acetoacetyl-CoA + Acetate  (cytosol)
   Genes: WP_008089686.1 and WP_008089709.1

19. N-Acetylneuraminate lyase, EC 4.1.3.3
   N-Acetylneuraminate -> N-Acetyl-D-mannosamine + Pyruvate  (cytosol)
   Genes: WP_008090089.1

20. N-acetyl-D-mannosamine kinase, EC 2.7.1.60
   N-Acetyl-D-mannosamine + ATP -> N-Acetyl-D-mannosamine 6-phosphate + ADP + H+  (cytosol)
   Genes: WP_008088058.1

21. N-acetylmannosamine 6-phosphate epimerase, EC 5.1.3.9
   N-Acetyl-D-mannosamine 6-phosphate <-> N-Acetyl-D-glucosamine 6-phosphate  (cytosol)
   Genes: WP_008090129.1

22. N-acetylglucosamine-6-phosphate deacetylase, EC 3.5.1.25
   N-Acetyl-D-glucosamine 6-phosphate + H2O -> Acetate + D-Glucosamine 6-phosphate  (cytosol)
   Genes: WP_008090110.1

23. Glucosamine-6-phosphate deaminase, EC 3.5.99.6
   D-Glucosamine 6-phosphate + H2O -> D-Fructose 6-phosphate + Ammonium  (cytosol)
   Genes: WP_008090507.1

24. D-fructose 6-phosphate phosphatase
   D-Fructose 6-phosphate + H2O -> D-Fructose + Phosphate  (cytosol)
   Genes: WP_008088082.1

25. Hexokinase (D-fructose:ATP), EC 2.7.1.4
   ATP + D-Fructose -> ADP + D-Fructose 6-phosphate + H+  (cytosol)
   Genes: WP_008086917.1

26. Mannose-6-phosphate isomerase, EC 5.3.1.8
   D-Mannose 6-phosphate <-> D-Fructose 6-phosphate  (cytosol)
   Genes: WP_008087268.1

27. Adenosine hydrolase, EC 3.2.2.8
   Adenosine + H2O -> Adenine + D-Ribose  (cytosol)
   Genes: WP_008087406.1

28. Ribokinase, EC 2.7.1.15
   ATP + D-Ribose -> ADP + H+ + Alpha-D-Ribose 5-phosphate  (cytosol)
   Genes: WP_008087928.1

29. Phosphopentomutase, EC 5.4.2, 5.4.2.2, 5.4.2.7
   Alpha-D-Ribose 1-phosphate <-> Alpha-D-Ribose 5-phosphate  (cytosol)
   Genes: WP_008088805.1

30. Ribose 5-phosphate phosphatase
   H2O + Alpha-D-Ribose 5-phosphate -> Phosphate + D-Ribose  (cytosol)
   Genes: WP_008088082.1

31. L-fucose isomerase, EC 5.3.1.3
   D Arabinose <-> D-Ribulose  (cytosol)
   Genes: WP_008087700.1

32. Arginine deiminase, EC 3.5.3.6
   L-Arginine + H2O -> L-Citrulline + Ammonium  (cytosol)
   Genes: WP_008087965.1

33. L-ascorbate 6-phosphate lactonase, EC 3.1.1.-
   L-ascorbate-6-phosphate + H2O -> 3-keto-L-gulonate-6-phosphate + H+  (cytosol)
   Genes: WP_008087181.1

34. 3-keto-L-gulonate 6-phosphate decarboxylase, EC 4.1.1.85
   3-keto-L-gulonate-6-phosphate + H+ -> CO2 + L-Xylulose 5-phosphate  (cytosol)
   Genes: WP_008087379.1

35. L-xylulose 5-phosphate 3-epimerase, EC 5.1.3.22
   L-Xylulose 5-phosphate -> L-Ribulose 5-phosphate  (cytosol)
   Genes: WP_008087263.1 or WP_040831711.1

36. L-ribulose-phosphate 4-epimerase, EC 5.1.3.4
   L-Ribulose 5-phosphate <-> D-Xylulose 5-phosphate  (cytosol)
   Genes: WP_008087263.1

37. Acetyl-CoA:butyrate-CoA transferase, EC 2.8.3.8
   Acetyl-CoA + Butyrate (n-C4:0) -> Acetate + Butanoyl-CoA  (cytosol)
   Genes: WP_008089686.1 and WP_008089709.1

38. Cytidine hydrolase, EC 3.2.2.8
   Cytidine + H2O -> Cytosine + D-Ribose  (cytosol)
   Genes: WP_008087001.1 or WP_008087406.1

39. Deoxyribokinase, EC 2.7.1.15
   ATP + Deoxyribose -> 2-Deoxy-D-ribose 5-phosphate + ADP + H+  (cytosol)
   Genes: WP_008087928.1

40. Deoxyribose-phosphate aldolase, EC 4.1.2.4
   2-Deoxy-D-ribose 5-phosphate -> Acetaldehyde + Glyceraldehyde 3-phosphate  (cytosol)
   Genes: WP_008088947.1

41. Aldehyde dehydrogenase (acetaldehyde, NAD), EC 1.2.1.5
   Acetaldehyde + H2O + Nicotinamide adenine dinucleotide -> Acetate + 2 H+ + Nicotinamide adenine dinucleotide - reduced  (cytosol)
   Genes: WP_008090774.1

42. Tagatose-bisphosphate aldolase, EC 4.1.2.40
   D-Tagatose 1,6-biphosphate <-> Dihydroxyacetone phosphate + Glyceraldehyde 3-phosphate  (cytosol)

43. Phosphopentomutase 2 (deoxyribose), EC 5.4.2.7
   2-Deoxy-D-ribose 1-phosphate <-> 2-Deoxy-D-ribose 5-phosphate  (cytosol)
   Genes: WP_008088805.1

44. Beta-fructofuranosidase, EC 3.2.1.26
   H2O + Sucrose 6-phosphate -> D-Fructose + D-Glucose 6-phosphate  (cytosol)
   Genes: WP_008087005.1

45. A-galactosidase (melibiose), EC 3.2.1.22
   H2O + Melibiose -> D-Galactose + D-Glucose  (cytosol)
   Genes: WP_008090732.1

46. Galactokinase, EC 2.7.1.6
   ATP + D-Galactose <-> ADP + Alpha-D-Galactose 1-phosphate + H+  (cytosol)

47. Glucuronate isomerase (D-glucuronate), EC 5.3.1.12
   D-Glucuronate <-> D-Fructuronate  (cytosol)
   Genes: WP_083835455.1

48. Mannonate oxidoreductase, EC 1.1.1.57
   D-Mannonate + Nicotinamide adenine dinucleotide <-> D-Fructuronate + H+ + Nicotinamide adenine dinucleotide - reduced  (cytosol)

49. Glucuronate isomerase (D-galacturonate), EC 5.3.1.12
   D-Galacturonate <-> D-Tagaturonate  (cytosol)
   Genes: WP_083835455.1

50. 3-hydroxyadipyl-CoA dehydrogenase (NAD+), EC 1.1.1.35
   (3S)-3-Hydroxyadipyl-CoA + Nicotinamide adenine dinucleotide <-> H+ + Nicotinamide adenine dinucleotide - reduced + 3-Oxoadipyl-CoA  (cytosol)

51. Acetyl-CoA:hexanoate-CoA transferase, EC 2.8.3.8
   Acetyl-CoA + Hexanoate (n-C6:0) -> Acetate + Hexanoyl-CoA (n-C6:0CoA)  (cytosol)
   Genes: WP_008089686.1 and WP_008089709.1

52. Methylmalonyl-CoA mutase
   Succinyl-CoA -> (S)-Methylmalonyl-CoA  (cytosol)

53. D-mannonate hydrolyase, EC 4.2.1.8
   D-Mannonate -> 2-Dehydro-3-deoxy-D-gluconate + H2O  (cytosol)
   Genes: WP_008090779.1

54. 2-dehydro-3-deoxygluconokinase, EC 2.7.1.45
   2-Dehydro-3-deoxy-D-gluconate + ATP -> 2-Dehydro-3-deoxy-D-gluconate 6-phosphate + ADP + H+  (cytosol)
   Genes: WP_008087439.1

55. 2-Oxobutanoate formate lyase, EC 2.3.1.54
   2-Oxobutanoate + Coenzyme A -> Formate + Propanoyl-CoA  (cytosol)
   Genes: (WP_008087283.1 and WP_008088629.1) or (WP_008089615.1 and WP_008090093.1)

56. Pyruvate synthase
   2-Oxobutanoate + Coenzyme A + Ferredoxin (oxidized form 4:2) <-> CO2 + H+ + Propanoyl-CoA + Ferredoxin (reduced form 4:2)  (cytosol)

57. Phosphate acetyltransferase, EC 2.3.1.8
   Phosphate + Propanoyl-CoA -> Coenzyme A + Propanoyl phosphate  (cytosol)
   Genes: WP_040832239.1

58. Propionate kinase, EC 2.7.2.15
   ADP + Propanoyl phosphate <-> ATP + Propionate (n-C3:0)  (cytosol)
   Genes: WP_008089899.1

59. Acetate-CoA ligase (ADP-forming), EC 6.2.1.13
   ATP + Coenzyme A + Propionate (n-C3:0) -> ADP + Phosphate + Propanoyl-CoA  (cytosol)

60. Phosphofructokinase, EC 2.7.1.56
   ATP + D-Tagatose 6-phosphate -> ADP + H+ + D-Tagatose 1,6-biphosphate  (cytosol)
   Genes: WP_008088741.1 or WP_008090429.1

61. Phosphomannomutase, EC 5.4.2.8
   D-Mannose 1-phosphate <-> D-Mannose 6-phosphate  (cytosol)
   Genes: WP_008089176.1

62. Mannose 6-phosphate phosphatase
   H2O + D-Mannose 6-phosphate -> D-Mannose + Phosphate  (cytosol)
   Genes: WP_008088082.1

63. Hexokinase (D-mannose:ATP), EC 2.7.1.7
   ATP + D-Mannose -> ADP + H+ + D-Mannose 6-phosphate  (cytosol)

64. Sucrose hydrolyzing enzyme, EC 3.2.1.48
   H2O + Sucrose -> D-Fructose + D-Glucose  (cytosol)
   Genes: WP_008087005.1

65. Trehalose-6-phosphate hydrolase, EC 3.2.1.93
   H2O + Alpha,alpha'-Trehalose 6-phosphate -> D-Glucose 6-phosphate + D-Glucose  (cytosol)
   Genes: WP_008089702.1

66. Uridine hydrolase, EC 3.2.2.3
   H2O + Uridine -> D-Ribose + Uracil  (cytosol)
   Genes: WP_008087001.1 or WP_008087406.1

67. Glycerol-3-phosphatase, EC 3.1.3.21
   Glycerol 3-phosphate + H2O -> Glycerol + Phosphate  (cytosol)
   Genes: WP_008088082.1

68. Glycerol kinase, EC 2.7.1.30
   ATP + Glycerol -> ADP + Glycerol 3-phosphate + H+  (cytosol)
   Genes: WP_008090081.1

Genes: WP_008087516.1, WP_008088290.1, WP_008089686.1, WP_008089709.1, WP_008090089.1, WP_008087406.1, WP_008090110.1, WP_008090774.1, WP_008090685.1, WP_008090129.1, WP_008088058.1, WP_008087700.1, WP_008087965.1, WP_008087181.1, WP_008087001.1, WP_008087439.1, WP_008087928.1, WP_008088947.1, WP_008088082.1, WP_008087005.1, WP_008090507.1, WP_008090732.1, WP_008090081.1, WP_083835455.1, WP_008086917.1, WP_008087379.1, WP_008087268.1, WP_008090817.1, WP_008090779.1, WP_008087283.1, WP_008088629.1, WP_008089615.1, WP_008090093.1, WP_008088741.1, WP_008090429.1, WP_008089571.1, WP_008089176.1, WP_008089899.1, WP_008088805.1, WP_040832239.1, WP_008087263.1, WP_008089702.1, WP_040831711.1